A KEGG organism pathway
Organism: Sphingomonas xanthus (Prokaryotes > Bacteria > Alphaproteobacteria > Sphingomonas)
Genes are placed on KEGG's reference pathway by orthology. The organism may not use every step.

Reactions:
- Delta7-Avenasterol => 5-Dehydroavenasterol. Delta7-Avenasterol + 2 Ferrocytochrome b5 + Oxygen + 2 H+ <=> 5-Dehydroavenasterol + 2 Ferricytochrome b5 + 2 H2O (R07486, EC 1.14.19.20). Catalysed by Delta7-sterol 5-desaturase: FMM02_01290.
- Episterol => 5-Dehydroepisterol. Episterol + 2 Ferrocytochrome b5 + Oxygen + 2 H+ <=> 5-Dehydroepisterol + 2 Ferricytochrome b5 + 2 H2O (R07491, EC 1.14.19.20). Catalysed by Delta7-sterol 5-desaturase: FMM02_01290.
- Lathosterol => 7-Dehydrocholesterol. Lathosterol + 2 Ferrocytochrome b5 + Oxygen + 2 H+ <=> 7-Dehydrocholesterol + 2 Ferricytochrome b5 + 2 H2O (R07215, EC 1.14.19.20). Catalysed by Delta7-sterol 5-desaturase: FMM02_01290.
- Episterol => 5,7,24(28)-Ergostatrienol. Episterol + 2 Ferrocytochrome b5 + Oxygen + 2 H+ <=> 5,7,24(28)-Ergostatrienol + 2 Ferricytochrome b5 + 2 H2O (R07505). Catalysed by Delta7-sterol 5-desaturase: FMM02_01290.

Name of this pathway: Steroid biosynthesis - Sphingomonas xanthus
KEGG pathway sxa00100
Class: Metabolism > Lipid metabolism
